TGFBR3 PTM regulation

Organism: Bos taurus
Source: Reactome R-BTA-9839383

Inferred computationally, by protein orthology, from the curated human pathway; names of forms and residue numbers follow that pathway's proteins.

Part of: Signaling by TGFBR3

PMID: 14672946, 21167215, 15147205

Steps in order:

(1) TGFBR3 translocation to plasma membrane
Equation: TGFBR3 [cytosol] -> TGFBR3 [plasma membrane]
PMID: 11278442
Leads to: step 2
Leads on, in another pathway, to: Inhibin-A binding to TGFBR3 (in TGFBR3 regulates activin signaling); TGFBR3 degradation (in TGFBR3 regulates TGF-beta signaling); TGFBR3 binding to FGF2 (in TGFBR3 regulates FGF2 signaling); TGFB1,TGFB2 bind TGFBR3 (in TGFBR3 regulates TGF-beta signaling)

(2) TGFBR3_mem cleavage by MMPs
Equation: TGFBR3 [plasma membrane] -> TGFBR3(784-851) [basolateral plasma membrane] + TGFBR3(21-851) [extracellular region]
Enzyme or catalyst: MMP14 (16) [plasma membrane], serine-type endopeptidase activity (EC 3.4.21.-)
Inhibitors (-): TIMP1 (LOC112442231) [extracellular region] | F1N430 [extracellular region]
Where:
  MMP14 (16) = any of MMP14, MMP16
PMID: 8106553, 14672946
Leads to: step 3
Leads on, in another pathway, to: TGFBR3(1-783) binds to TGFB1,TGFB2 (in TGFBR3 regulates TGF-beta signaling)

(3) TGFBR3(784-851) degradation
Equation: TGFBR3(784-851) -> (degraded)
Takes place in: basolateral plasma membrane
Enzyme or catalyst: gamma-secretase complex [plasma membrane], endopeptidase activity
Where:
  gamma-secretase complex = complex of PSEN, NCSTN, PSENEN, APH-1
  PSEN = any of PSEN2, PSEN1
  PSEN2 = complex of PSEN2(298-448), PSEN2(1-297)
  PSEN1 = complex of PSEN1(299-467), PSEN1(1-298)
  APH-1 = any of APH1B, APH1A
PMID: 21167215

Members (11): APH1A, APH1B, F1N430, LOC112442231, MMP14, MMP16, NCSTN, PSEN1, PSEN2, PSENEN, TGFBR3